One subsystem of Nostoc_muscorum_FACHB-395_SEED_model (elenagasl/regolith-fertilization-models), a genome-scale metabolic model of Desmonostoc muscorum: 5 reactions and 5 genes.
The model file names no subsystems; reactions are grouped by the subsystem or pathway that their identifiers have in BiGG, VMH, KEGG or MetaCyc, so a group may be only a fragment of its pathway.

1. L tyrosine carboxy lyase tyramine forming, EC 4.1.1.25, 4.1.1.28
   H+ + L-Tyrosine => CO2 + Tyramine  (cytosol_0)
   Genes: fig|2692907.3.peg.4317

2. Tyramine:oxygen oxidoreductase(deaminating)(flavin-containing), EC 1.4.3.21, 1.4.3.4, 1.4.3.6
   H2O + O2 + Tyramine => NH3 + H2O2 + 4-Hydroxyphenylacetaldehyde  (cytosol_0)
   Genes: fig|2692907.3.peg.2366

3. 3 4 Dihydroxy L phenylalanine carboxy lyase, EC 4.1.1.25, 4.1.1.28
   H+ + L-Dopa <=> CO2 + Dopamine  (cytosol_0)
   Genes: fig|2692907.3.peg.4317

4. 5-Oxopent-3-ene-1,2,5-tricarboxylate carboxy-lyase, EC 4.1.1.68
   H+ + 5-Carboxy-2-oxohept-3-enedioate => CO2 + 2-Hydroxyhepta-2,4-dienedioate  (cytosol_0)
   Genes: fig|2692907.3.peg.3590

5. 3,4-Dihydroxyphenylethyleneglycol:NAD+ oxidoreductase, EC 1.1.1.1
   NAD + 3,4-Dihydroxyphenylethyleneglycol <=> NADH + H+ + 3,4-Dihydroxymandelaldehyde  (cytosol_0)
   Genes: fig|2692907.3.peg.3657 or fig|2692907.3.peg.2261

Genes: fig|2692907.3.peg.2366, fig|2692907.3.peg.4317, fig|2692907.3.peg.3590, fig|2692907.3.peg.3657, fig|2692907.3.peg.2261

Subsystem: Tyrosine metabolism